L-lysine biosynthesis via DAP pathway in Deinococcus deserti VCD115

Class: Amino-acid biosynthesis. Proteins placed by automatic annotation (unreviewed entries).

Sub-pathway: (S)-tetrahydrodipicolinate from L-aspartate
Step 1 of 4: aspartate kinase (EC 2.7.2.4). Genes: Deide_11430 (C1CV31)
  L-aspartate + ATP = 4-phospho-L-aspartate + ADP [RHEA:23776]
Step 2 of 4: aspartate-semialdehyde dehydrogenase (EC 1.2.1.11). Genes: asd (Deide_15740, C1CWH1)
  L-aspartate 4-semialdehyde + phosphate + NADP(+) = 4-phospho-L-aspartate + NADPH + H(+) [RHEA:24284]

Sub-pathway: L-lysine from DL-2,6-diaminopimelate
Step 1 of 1: diaminopimelate decarboxylase (EC 4.1.1.20). Genes: lysA (Deide_12830, C1CVI7)
  meso-2,6-diaminopimelate + H(+) = L-lysine + CO2 [RHEA:15101]

Sub-pathway: LL-2,6-diaminopimelate from (S)-tetrahydrodipicolinate (succinylase route)
Step 3 of 3: succinyl-diaminopimelate desuccinylase (EC 3.5.1.18). Genes: Deide_1p01780 (C1D2J8)
  N-succinyl-(2S,6S)-2,6-diaminopimelate + H2O = (2S,6S)-2,6-diaminopimelate + succinate [RHEA:22608]
